Organism: Microchloropsis gaditana. Proteins placed by automatic annotation (unreviewed entries).

Sub-pathway: malonyl-CoA from acetyl-CoA
Step 1 of 1: biotin carboxylase (EC 6.3.4.14); acetyl-CoA carboxylase (EC 6.4.1.2). Genes: NGATSA_3002800 (I2CQP5)
  N(6)-biotinyl-L-lysyl-[protein] + hydrogencarbonate + ATP = N(6)-carboxybiotinyl-L-lysyl-[protein] + ADP + phosphate + H(+) [RHEA:13501]
  hydrogencarbonate + acetyl-CoA + ATP = malonyl-CoA + ADP + phosphate + H(+) [RHEA:11308]

Pathway: malonyl-CoA biosynthesis (lipid metabolism) in Microchloropsis gaditana.
